Generation of precursor metabolites and energy

Organism: Glycine max
Source: Plant Reactome R-GMA-2961031; GO: generation of precursor metabolites and energy (GO:0006091)

Inferred computationally, by protein orthology, from the curated rice pathway; names of forms and residue numbers follow that pathway's proteins.

Part of: Metabolism and regulation
Sub-pathways:
- Mitochondrial pyruvate metabolism
- TCA cycle (plant)

Members (sub-pathways included) (36): GLYMA_16G066200, LOC100499624, LOC100499625, LOC100527938, LOC100775394, LOC100777296, LOC100777867, LOC100778831, LOC100781418, LOC100781465, LOC100781680, LOC100782001, LOC100786978, LOC100788043, LOC100790110, LOC100790952, LOC100795823, LOC100799149, LOC100799344, LOC100800050, LOC100802169, LOC100803020, LOC100806545, LOC100810850, LOC100811081, LOC100811326, LOC100811955, LOC100813488, LOC100813552, LOC100815377, LOC100815484, LOC100816277, LOC100818379, LOC100819617, LOC547523, MDH-1